Translation factors in Iodobacter ciconiae H11R3

Genome GCF_003952345.1 (Betaproteobacteria); 12 of 21 orthologous groups present.

- SUI1, Translation initiation factor 1 (eIF-1/SUI1) (COG0023): EJO50_RS09670 (WP_125973704.1, 118 aa)
- TufA, Translation elongation factor EF-Tu, a GTPase (COG0050): EJO50_RS11425 (WP_125974279.1, 396 aa), EJO50_RS11490 (WP_125974293.1, 396 aa)
- Pth, Peptidyl-tRNA hydrolase (COG0193; EC 3.1.1.29): EJO50_RS13335 (WP_125974933.1, 201 aa)
- PrfA, Protein chain release factor RF1 (COG0216): EJO50_RS10085 (WP_125973829.1, 360 aa)
- Efp, Translation elongation factor P (EF-P)/translation initiation factor 5A (eIF-5A) (COG0231): EJO50_RS16430 (WP_125976591.1, 186 aa)
- Tsf, Translation elongation factor EF-Ts (COG0264): EJO50_RS06330 (WP_125972514.1, 291 aa)
- InfC, Translation initiation factor IF-3 (COG0290): EJO50_RS02510 (WP_099398121.1, 181 aa)
- InfA, Translation initiation factor IF-1 (COG0361): EJO50_RS11310 (WP_046351576.1, 72 aa)
- FusA, Translation elongation factor EF-G, a GTPase (COG0480): EJO50_RS11430 (WP_125974281.1, 699 aa)
- InfB, Translation initiation factor IF-2, a GTPase (COG0532): EJO50_RS05625 (WP_125972272.1, 937 aa)
- PrfB, Protein chain release factor PrfB (COG1186): EJO50_RS00670 (WP_125971102.1, 206 aa), EJO50_RS06680 (WP_125972637.1, 367 aa), EJO50_RS07045 (WP_125972774.1, 135 aa)
- PrfC, Peptide chain release factor RF-3 (COG4108): EJO50_RS05500 (WP_125972227.1, 529 aa)
Not found in this genome: SUI2 (COG1093), GCD2 (COG1184), eRF1 (COG1503), GCD7 (COG1601), TIF6 (COG1976), EFB1 (COG2092), SelB (COG3276), TEF1 (COG5256), GCD11 (COG5257)
